# Lipid metabolism > glycerolipid biosynthesis > diacylglycerol > phosphatidate phosphatase (LPP-gamma)

Organism: Beta vulgaris
Source: MapMan bin assignment (PLAZA 5.0)

Genes assigned to this bin (1):
- EL10Ac7g16508

Identifier: 5.2.2.3
Parent bin: Lipid metabolism > glycerolipid biosynthesis > diacylglycerol
